One subsystem of EMBL GEMs Salinispira pacifica L21 RPul D2, a genome-scale metabolic model of Salinispira pacifica L21 RPul D2: 14 reactions and 1 gene.
The model file names no subsystems; reactions are grouped by the subsystem or pathway that their identifiers have in BiGG, VMH, KEGG or MetaCyc, so a group may be only a fragment of its pathway.

1. 3-deoxy -D-manno-octulosonic -acid 8-phosphate synthase, EC 2.5.1.55
   D-Arabinose 5-phosphate + H2O + Phosphoenolpyruvate → 3-Deoxy-D-manno-octulosonate 8-phosphate + Phosphate  (cytosol)

2. 3-deoxy-manno-octulosonate-8-phosphatase, EC 3.1.3.45
   H2O + 3-Deoxy-D-manno-octulosonate 8-phosphate → 3-Deoxy-D-manno-2-octulosonate + Phosphate  (cytosol)

3. UDP-N-acetylglucosamine acyltransferase, EC 2.3.1.129
   (R)-3-Hydroxytetradecanoyl-[acyl-carrier protein] + UDP-N-acetyl-D-glucosamine ⇌ Acyl carrier protein + UDP-3-O-(3-hydroxytetradecanoyl)-N-acetylglucosamine  (cytosol)

4. UDP-3-O-acetylglucosamine deacetylase, EC 3.5.1.108
   H2O + UDP-3-O-(3-hydroxytetradecanoyl)-N-acetylglucosamine → Acetate + UDP-3-O-(3-hydroxytetradecanoyl)-D-glucosamine  (cytosol)

5. UDP-3-O-(3-hydroxymyristoyl)glucosamine acyltransferase, EC 2.3.1.191
   (R)-3-Hydroxytetradecanoyl-[acyl-carrier protein] + UDP-3-O-(3-hydroxytetradecanoyl)-D-glucosamine → Acyl carrier protein + H+ + UDP-2,3-bis(3-hydroxytetradecanoyl)glucosamine  (cytosol)

6. Lipid A disaccaride synthase, EC 2.4.1.182
   2,3-Bis(3-hydroxytetradecanoyl)-beta-D-glucosaminyl 1-phosphate + UDP-2,3-bis(3-hydroxytetradecanoyl)glucosamine → H+ + Lipid A Disaccharide + UDP  (cytosol)

7. Tetraacyldisaccharide 4'kinase, EC 2.7.1.130
   ATP + Lipid A Disaccharide → ADP + H+ + 2,3,2'3'-Tetrakis(beta-hydroxymyristoyl)-D-glucosaminyl-1,6-beta-D-glucosamine 1,4'-bisphosphate  (cytosol)

8. 3-deoxy-D-manno-octulosonic acid transferase, EC 2.4.99.12
   CMP-3-deoxy-D-manno-octulosonate + 2,3,2'3'-Tetrakis(beta-hydroxymyristoyl)-D-glucosaminyl-1,6-beta-D-glucosamine 1,4'-bisphosphate → CMP + H+ + KDO-lipid IV(A)  (cytosol)

9. 3-deoxy-D-manno-octulosonic acid transferase, EC 2.4.99.13
   CMP-3-deoxy-D-manno-octulosonate + KDO-lipid IV(A) → CMP + H+ + KDO(2)-lipid IV(A)  (cytosol)

10. Endotoxin Synthesis (palmitoleoyl ACP)
   Cis-hexadec-9-enoyl-[acyl-carrier protein] (n-C16:1) + KDO(2)-lipid IV(A) → Acyl carrier protein + KDO(2)-lipid IV(A) with palmitoleoyl  (cytosol)

11. Endotoxin Synthesis (myristoyl transferase)
   KDO(2)-lipid IV(A) with palmitoleoyl + Myristoyl-ACP (n-C14:0ACP) → Acyl carrier protein + Cold adapted KDO(2)-lipid (A)  (cytosol)

12. Lipid (cold) A transport via ABC system (periplasm)
   ATP [cytosol] + H2O [cytosol] + Cold adapted KDO(2)-lipid (A) [cytosol] → ADP [cytosol] + H+ [cytosol] + Phosphate [cytosol] + Cold adapted KDO(2)-lipid (A) [periplasm]
   Genes: WP_024268514.1

13. Cold lipid A transport via vector (periplasm to extracellular)
   Cold adapted KDO(2)-lipid (A) [periplasm] → Cold adapted KDO(2)-lipid (A) [extracellular space]

14. UDP-sugar hydrolase, EC 3.6.1.54
   H2O + UDP-2,3-bis(3-hydroxytetradecanoyl)glucosamine → 2 H+ + 2,3-Bis(3-hydroxytetradecanoyl)-beta-D-glucosaminyl 1-phosphate + UMP  (cytosol)

Subsystem: Lipopolysaccharide Biosynthesis / Recycling